# Protein biosynthesis > ribosome biogenesis > small ribosomal subunit (SSU) > SSU proteome > component RPS6

Organism: Asparagus officinalis
Source: MapMan bin assignment (PLAZA 5.0)

Genes assigned to this bin (3):
- evm.TU.AsparagusV1_07.2800.V1.1
- evm.TU.AsparagusV1_03.1836.V1.1
- evm.TU.AsparagusV1_03.1020.V1.1

Identifier: 17.1.3.1.7
Parent bin: Protein biosynthesis > ribosome biogenesis > small ribosomal subunit (SSU) > SSU proteome
